# Protein modification > disulfide bond formation > chloroplast > thiol-disulfide oxidoreductase (LTO1)

Organism: Ostreococcus lucimarinus
Source: MapMan bin assignment (Mercator4 X4, Ensembl Plants 39)

Genes assigned to this bin (2):
- OSTLU_30533 (predicted protein)
- OSTLU_38289 (predicted protein)

Identifier: 18.4.2.1
Parent bin: Protein modification > disulfide bond formation > chloroplast
